Organism: Dechloromonas denitrificans G6, genome GCF_020510645.1 (Betaproteobacteria); 17 of 20 orthologous groups of one pathway present.

- PurF, Glutamine phosphoribosylpyrophosphate amidotransferase (COG0034; EC 2.4.2.14): KI615_RS17465 (WP_226416934.1, 512 aa)
  5-phospho-beta-D-ribosylamine + L-glutamate + diphosphate = 5-phospho-alpha-D-ribose 1-diphosphate + L-glutamine + H2O
- PurD, Phosphoribosylamine-glycine ligase (COG0151; EC 6.3.4.13): KI615_RS19440 (WP_226417295.1, 425 aa)
  5-phospho-beta-D-ribosylamine + glycine + ATP = N(1)-(5-phospho-beta-D-ribosyl)glycinamide + ADP + phosphate + H(+)
- PurN, Folate-dependent phosphoribosylglycinamide formyltransferase (COG0299; EC 2.1.2.2): KI615_RS06905 (WP_226472722.1, 215 aa)
  N(1)-(5-phospho-beta-D-ribosyl)glycinamide + (6R)-10-formyltetrahydrofolate = N(2)-formyl-N(1)-(5-phospho-beta-D-ribosyl)glycinamide + (6S)-5,6,7,8-tetrahydrofolate + H(+)
- PurT, Formate-dependent phosphoribosylglycinamide formyltransferase (COG0027; EC 2.1.2.-): KI615_RS18820 (WP_226417173.1, 399 aa)
- PurU, Formyltetrahydrofolate hydrolase (COG0788; EC 3.5.1.10): KI615_RS00305 (WP_226417854.1, 287 aa)
  (6R)-10-formyltetrahydrofolate + H2O = (6S)-5,6,7,8-tetrahydrofolate + formate + H(+)
- PurL1, Phosphoribosylformylglycinamidine (FGAM) synthase, synthetase domain (COG0046; EC 6.3.5.3): KI615_RS10670 (WP_226473209.1, 1309 aa)
  N(2)-formyl-N(1)-(5-phospho-beta-D-ribosyl)glycinamide + L-glutamine + ATP + H2O = 2-formamido-N(1)-(5-O-phospho-beta-D-ribosyl)acetamidine + L-glutamate + ADP + phosphate + H(+)
- PurL2, Phosphoribosylformylglycinamidine (FGAM) synthase, glutamine amidotransferase domain (COG0047; EC 6.3.5.3): KI615_RS10670 (WP_226473209.1, 1309 aa)
  N(2)-formyl-N(1)-(5-phospho-beta-D-ribosyl)glycinamide + L-glutamine + ATP + H2O = 2-formamido-N(1)-(5-O-phospho-beta-D-ribosyl)acetamidine + L-glutamate + ADP + phosphate + H(+)
- PurM, Phosphoribosylaminoimidazole (AIR) synthetase (COG0150; EC 6.3.3.1): KI615_RS06800 (WP_226418957.1, 346 aa)
  2-formamido-N(1)-(5-O-phospho-beta-D-ribosyl)acetamidine + ATP = 5-amino-1-(5-phospho-beta-D-ribosyl)imidazole + ADP + phosphate + H(+)
- PurK, Phosphoribosylaminoimidazole carboxylase (NCAIR synthetase) (COG0026; EC 6.3.4.18): KI615_RS19765 (WP_226473290.1, 380 aa)
  5-amino-1-(5-phospho-beta-D-ribosyl)imidazole + hydrogencarbonate + ATP = 5-carboxyamino-1-(5-phospho-D-ribosyl)imidazole + ADP + phosphate + 2 H(+)
- PurE, Phosphoribosylcarboxyaminoimidazole (NCAIR) mutase (COG0041; EC 5.4.99.18): KI615_RS19760 (WP_226417353.1, 165 aa)
  5-carboxyamino-1-(5-phospho-D-ribosyl)imidazole + H(+) = 5-amino-1-(5-phospho-D-ribosyl)imidazole-4-carboxylate
- PurC, Phosphoribosylaminoimidazole-succinocarboxamide (SAICAR) synthase (COG0152; EC 6.3.2.6): KI615_RS19350 (WP_226471686.1, 310 aa)
  5-amino-1-(5-phospho-D-ribosyl)imidazole-4-carboxylate + L-aspartate + ATP = (2S)-2-[5-amino-1-(5-phospho-beta-D-ribosyl)imidazole-4-carboxamido]succinate + ADP + phosphate + 2 H(+)
- PurB, Adenylosuccinate lyase (COG0015; EC 4.3.2.2): KI615_RS06240 (WP_226472626.1, 460 aa)
  (1) N(6)-(1,2-dicarboxyethyl)-AMP = fumarate + AMP. (2) (2S)-2-[5-amino-1-(5-phospho-beta-D-ribosyl)imidazole-4-carboxamido]succinate = 5-amino-1-(5-phospho-beta-D-ribosyl)imidazole-4-carboxamide + fumarate
- PurH, Phosphoribosylaminoimidazolecarboxamide formyltransferase (AICAR transformylase) (COG0138; EC 2.1.2.3): KI615_RS17290 (WP_226416900.1, 1068 aa), KI615_RS19435 (WP_226471698.1, 530 aa)
  (6R)-10-formyltetrahydrofolate + 5-amino-1-(5-phospho-beta-D-ribosyl)imidazole-4-carboxamide = 5-formamido-1-(5-phospho-D-ribosyl)imidazole-4-carboxamide + (6S)-5,6,7,8-tetrahydrofolate
- PurA, Adenylosuccinate synthase (COG0104; EC 6.3.4.4): KI615_RS14040 (WP_226471058.1, 435 aa)
  IMP + L-aspartate + GTP = N(6)-(1,2-dicarboxyethyl)-AMP + GDP + phosphate + 2 H(+)
- GuaB, IMP dehydrogenase/GMP reductase (COG0516; EC 1.1.1.205): KI615_RS12245 (WP_226415544.1, 487 aa)
  IMP + NAD(+) + H2O = XMP + NADH + H(+)
- GuaA1, GMP synthase, glutamine amidotransferase domain (COG0518; EC 6.3.5.2): KI615_RS05300 (WP_226472493.1, 239 aa), KI615_RS12240 (WP_226415542.1, 544 aa), KI615_RS15430 (WP_226471263.1, 237 aa)
  XMP + L-glutamine + ATP + H2O = GMP + L-glutamate + AMP + diphosphate + 2 H(+)
- GuaA2, GMP synthase, PP-ATPase domain/subunit (COG0519; EC 6.3.5.2): KI615_RS12240 (WP_226415542.1, 544 aa)
  XMP + L-glutamine + ATP + H2O = GMP + L-glutamate + AMP + diphosphate + 2 H(+)
Not found in this genome: PurS (COG1828), PurP (COG1759), PurO (COG3363)

Pathway or system: Purine biosynthesis.
